Transport, Inner Membrane in Xenorhabdus hominickii ANU1 (part 2 of 2)
Subsystem of EMBL GEMs Xenorhabdus hominickii ANU1, a genome-scale metabolic model of Xenorhabdus hominickii ANU1. It holds 245 reactions and 122 genes.
The model file names no subsystems; reactions are grouped by the subsystem or pathway that their identifiers have in BiGG, VMH, KEGG or MetaCyc, so a group may be only a fragment of its pathway.

reaction | equation | compartment | EC | gene rule | PMID
GUAt2pp: Guanine transport in via proton symport (periplasm) | Guanine [periplasm] + H+ [periplasm] -> Guanine [cytosol] + H+ [cytosol] | several | - | WP_069317594.1 | -
H2Otpp: H2O transport via diffusion (periplasm) | H2O [periplasm] <-> H2O [cytosol] | several | - | WP_069314938.1 (can also be spontaneous) | -
H2St1pp: H2s transport (periplasm) | Hydrogen sulfide [cytosol] -> Hydrogen sulfide [periplasm] | several | - | none (spontaneous) | -
HCINNMt2rpp: 3-hydroxycinnamic acid transport via proton symport, reversible (periplasm) | 3-hydroxycinnamic acid [periplasm] + H+ [periplasm] <-> 3-hydroxycinnamic acid [cytosol] + H+ [cytosol] | several | - | WP_069318507.1 | -
HISt2rpp: L-histidine reversible transport via proton symport (periplasm) | H+ [periplasm] + L-Histidine [periplasm] <-> H+ [cytosol] + L-Histidine [cytosol] | several | - | WP_069315366.1 | -
HOMt2pp: L-homoserineserine efflux via proton symport | L-Homoserine [cytosol] + H+ [periplasm] -> H+ [cytosol] + L-Homoserine [periplasm] | several | - | WP_069316454.1 | -
HPPPNt2rpp: 3-(3-hydroxyphenyl)propionate transport via proton symport, reversible (periplasm) | 3-(3-hydroxy-phenyl)propionate [periplasm] + H+ [periplasm] <-> 3-(3-hydroxy-phenyl)propionate [cytosol] + H+ [cytosol] | several | - | WP_069318507.1 | -
ICITt_kt: ICITt kt | H+ [periplasm] + Isocitrate [periplasm] <-> H+ [cytosol] + Isocitrate [cytosol] | several | - | - | -
IDONt2rpp: L-idonate transport via proton symport, reversible (periplasm) | H+ [periplasm] + L-Idonate [periplasm] <-> H+ [cytosol] + L-Idonate [cytosol] | several | 3.6.3 | - | -
ILEt2rpp: L-isoleucine reversible transport via proton symport (periplasm) | H+ [periplasm] + L-Isoleucine [periplasm] <-> H+ [cytosol] + L-Isoleucine [cytosol] | several | - | WP_069316870.1 | -
INDOLEt2pp: Indole transport via proton symport, irreversible (periplasm) | H+ [cytosol] + Indole [cytosol] -> H+ [periplasm] + Indole [periplasm] | several | - | WP_069316815.1 or (WP_069315374.1 and WP_069316816.1) or (WP_069315372.1 and WP_069315374.1 and WP_069317902.1) or (WP_069315374.1 and WP_069316816.1 and WP_069317902.1) | -
INOSTt4pp: Na+/myo-inositol symporter (periplasm) | Myo-Inositol [periplasm] + Sodium [periplasm] -> Myo-Inositol [cytosol] + Sodium [cytosol] | several | - | WP_069318349.1 | -
INSt2pp: Inosine transport in via proton symport (periplasm) | H+ [periplasm] + Inosine [periplasm] <-> H+ [cytosol] + Inosine [cytosol] | several | - | - | -
ISETACabcpp: Isethionate transport via ABC system (periplasm) | ATP [cytosol] + H2O [cytosol] + Isethionic acid [periplasm] -> ADP [cytosol] + H+ [cytosol] + Isethionic acid [cytosol] + Phosphate [cytosol] | several | - | - | -
K2L4Aabcpp: KDO(2)-lipid IV A transport via ABC system (periplasm) | ATP [cytosol] + H2O [cytosol] + KDO(2)-lipid IV(A) [cytosol] -> ADP [cytosol] + H+ [cytosol] + Phosphate [cytosol] + KDO(2)-lipid IV(A) [periplasm] | several | - | WP_069316543.1 or WP_084023092.1 | -
LALADGLUtpp: L-alanyl-D-glutamate transport in via proton symport (periplasm) | L-alanine-D-glutamate [periplasm] + H+ [periplasm] -> L-alanine-D-glutamate [cytosol] + H+ [cytosol] | several | - | WP_069315228.1 or WP_069318331.1 | -
LALALGLUtpp: L-alanyl-L-glutamate transport in via proton symport (periplasm) | L-alanine-L-glutamate [periplasm] + H+ [periplasm] -> L-alanine-L-glutamate [cytosol] + H+ [cytosol] | several | - | WP_069315228.1 or WP_069318331.1 | -
LCTSt3ipp: Lactose transport via proton aniport (periplasm) | Lactose [cytosol] + H+ [periplasm] -> H+ [cytosol] + Lactose [periplasm] | several | - | WP_069317509.1 | -
LEUt2rpp: L-leucine reversible transport via proton symport (periplasm) | H+ [periplasm] + L-Leucine [periplasm] <-> H+ [cytosol] + L-Leucine [cytosol] | several | - | WP_069316870.1 | -
LIPOt2pp: Lipoate transport via proton symport (periplasm) | H+ [periplasm] + Lipoate [periplasm] -> H+ [cytosol] + Lipoate [cytosol] | several | - | - | -
L_LACt2rpp: L-lactate reversible transport via proton symport (periplasm) | H+ [periplasm] + L-Lactate [periplasm] <-> H+ [cytosol] + L-Lactate [cytosol] | several | - | WP_069318480.1 | -
MALDt2_2pp: D-Malate transport via proton symport (2 H) (periplasm) | 2 H+ [periplasm] + D-Malate [periplasm] -> 2 H+ [cytosol] + D-Malate [cytosol] | several | - | WP_069315535.1 | -
MALt2_2pp: Malate transport via proton symport (2 H) (periplasm) | 2 H+ [periplasm] + L-Malate [periplasm] -> 2 H+ [cytosol] + L-Malate [cytosol] | several | - | WP_069315535.1 | -
MALt2_3pp: Malate transport via proton symport (3 H) (periplasm) | 3 H+ [periplasm] + L-Malate [periplasm] -> 3 H+ [cytosol] + L-Malate [cytosol] | several | - | WP_069316975.1 | -
MALTabcpp: Maltose transport via ABC system (periplasm) | ATP [cytosol] + H2O [cytosol] + Maltose [periplasm] -> ADP [cytosol] + H+ [cytosol] + Maltose [cytosol] + Phosphate [cytosol] | several | 3.6.3.19 | WP_069317704.1 and WP_069317705.1 and WP_069317706.1 and WP_069318538.1 | -
MALTHXabcpp: Maltohexaose transport via ABC system (periplasm) | ATP [cytosol] + H2O [cytosol] + Maltohexaose [periplasm] -> ADP [cytosol] + H+ [cytosol] + Maltohexaose [cytosol] + Phosphate [cytosol] | several | - | WP_069317704.1 and WP_069317705.1 and WP_069317706.1 and WP_069318538.1 | -
MALTPTabcpp: Maltopentaose transport via ABC system (periplasm) | ATP [cytosol] + H2O [cytosol] + Maltopentaose [periplasm] -> ADP [cytosol] + H+ [cytosol] + Maltopentaose [cytosol] + Phosphate [cytosol] | several | - | WP_069317704.1 and WP_069317705.1 and WP_069317706.1 and WP_069318538.1 | -
MALTTRabcpp: Maltotriose transport via ABC system (periplasm) | ATP [cytosol] + H2O [cytosol] + Maltotriose [periplasm] -> ADP [cytosol] + H+ [cytosol] + Maltotriose [cytosol] + Phosphate [cytosol] | several | 3.6.3 | WP_069317704.1 and WP_069317705.1 and WP_069317706.1 and WP_069318538.1 | -
MALTTTRabcpp: Maltotetraose transport via ABC system (periplasm) | ATP [cytosol] + H2O [cytosol] + Maltotetraose [periplasm] -> ADP [cytosol] + H+ [cytosol] + Maltotetraose [cytosol] + Phosphate [cytosol] | several | 3.6.3 | WP_069317704.1 and WP_069317705.1 and WP_069317706.1 and WP_069318538.1 | -
MAN6Pt6_2pp: Mannose-6-phosphate transport via phosphate antiport (periplasm) | 2 Phosphate [cytosol] + D-Mannose 6-phosphate [periplasm] -> D-Mannose 6-phosphate [cytosol] + 2 Phosphate [periplasm] | several | - | WP_069316105.1 | -
MANGLYCptspp: 2-O-alpha-mannosyl-D-glycerate transport via PEP:Pyr PTS (periplasm) | Phosphoenolpyruvate [cytosol] + 2(alpha-D-Mannosyl)-D-glycerate [periplasm] -> 2(alpha-D-Mannosyl-6-phosphate)-D-glycerate [cytosol] + Pyruvate [cytosol] | several | - | WP_069315100.1 and WP_069315101.1 and WP_069317788.1 | -
MANptspp: D-mannose transport via PEP:Pyr PTS (periplasm) | Phosphoenolpyruvate [cytosol] + D-Mannose [periplasm] -> D-Mannose 6-phosphate [cytosol] + Pyruvate [cytosol] | several | - | (WP_069315101.1 and WP_069316094.1 and WP_069316095.1 and WP_069316096.1) or (WP_069315100.1 and WP_069315101.1 and WP_069316094.1 and WP_069316095.1 and WP_069316096.1) | -
MELIBt3ipp: Melibiose transport in via antiport (periplasm) | Melibiose [cytosol] + H+ [periplasm] -> H+ [cytosol] + Melibiose [periplasm] | several | - | WP_069317509.1 | -
MEOHtrpp: Methanol reversible transport via diffusion (periplasm) | Methanol [periplasm] <-> Methanol [cytosol] | several | - | none (spontaneous) | -
METabcpp: L-methionine transport via ABC system (periplasm) | ATP [cytosol] + H2O [cytosol] + L-Methionine [periplasm] -> ADP [cytosol] + H+ [cytosol] + L-Methionine [cytosol] + Phosphate [cytosol] | several | - | (WP_069317990.1 and WP_069317991.1) or (WP_069317989.1 and WP_069317990.1 and WP_069317991.1) | -
METSOX1abcpp: L-methionine S-oxide transport via ABC system (periplasm) | ATP [cytosol] + H2O [cytosol] + L-Methionine Sulfoxide [periplasm] -> ADP [cytosol] + H+ [cytosol] + L-Methionine Sulfoxide [cytosol] + Phosphate [cytosol] | several | - | - | -
MSO3abcpp: Methanesulfonate transport via ABC system (periplasm) | ATP [cytosol] + H2O [cytosol] + Methanesulfonate [periplasm] -> ADP [cytosol] + H+ [cytosol] + Methanesulfonate [cytosol] + Phosphate [cytosol] | several | - | - | -
NACtpp: Nicotinic acid uptake (periplasm) | Nicotinate [periplasm] -> Nicotinate [cytosol] | several | - | - | -
NMNPtpp: NMN permease (periplasm) | NMN [periplasm] -> NMN [cytosol] | several | - | WP_069316501.1 | -
OAAt2_2pp: Oxaloacetate transport via proton symport 2 H  periplasm | 2 H+ [periplasm] + Oxaloacetate [periplasm] -> 2 H+ [cytosol] + Oxaloacetate [cytosol] | several | - | WP_069315535.1 or WP_069316454.1 | -
OROTt2_2pp: Orotate transport via proton symport (2 H) (periplasm) | 2 H+ [periplasm] + Orotate [periplasm] -> 2 H+ [cytosol] + Orotate [cytosol] | several | - | WP_069315535.1 | -
PA120abcpp: Phosphatidate transport via ABC system (n-C12:0, periplasm) | ATP [cytosol] + H2O [cytosol] + 1,2-didodecanoyl-sn-glycerol 3-phosphate [cytosol] -> ADP [cytosol] + H+ [cytosol] + Phosphate [cytosol] + 1,2-didodecanoyl-sn-glycerol 3-phosphate [periplasm] | several | - | WP_069316543.1 or WP_084023092.1 | -
PA140abcpp: Phosphatidate transport via ABC system (n-C14:0, periplasm) | ATP [cytosol] + H2O [cytosol] + 1,2-ditetradecanoyl-sn-glycerol 3-phosphate [cytosol] -> ADP [cytosol] + H+ [cytosol] + Phosphate [cytosol] + 1,2-ditetradecanoyl-sn-glycerol 3-phosphate [periplasm] | several | - | WP_069316543.1 or WP_084023092.1 | -
PA141abcpp: Phosphatidate transport via ABC system (n-C14:1, periplasm) | ATP [cytosol] + H2O [cytosol] + 1,2-ditetradec-7-enoyl-sn-glycerol 3-phosphate [cytosol] -> ADP [cytosol] + H+ [cytosol] + Phosphate [cytosol] + 1,2-ditetradec-7-enoyl-sn-glycerol 3-phosphate [periplasm] | several | - | WP_069316543.1 or WP_084023092.1 | -
PA160abcpp: Phosphatidate transport via ABC system (n-C16:0, periplasm) | ATP [cytosol] + H2O [cytosol] + 1,2-dihexadecanoyl-sn-glycerol 3-phosphate [cytosol] -> ADP [cytosol] + H+ [cytosol] + Phosphate [cytosol] + 1,2-dihexadecanoyl-sn-glycerol 3-phosphate [periplasm] | several | - | WP_069316543.1 or WP_084023092.1 | -
PA161abcpp: Phosphatidate transport via ABC system (n-C16:1, periplasm) | ATP [cytosol] + H2O [cytosol] + 1,2-dihexadec-9-enoyl-sn-glycerol 3-phosphate [cytosol] -> ADP [cytosol] + H+ [cytosol] + Phosphate [cytosol] + 1,2-dihexadec-9-enoyl-sn-glycerol 3-phosphate [periplasm] | several | - | WP_069316543.1 or WP_084023092.1 | -
PA180abcpp: Phosphatidate transport via ABC system (n-C18:0, periplasm) | ATP [cytosol] + H2O [cytosol] + 1,2-dioctadecanoyl-sn-glycerol 3-phosphate [cytosol] -> ADP [cytosol] + H+ [cytosol] + Phosphate [cytosol] + 1,2-dioctadecanoyl-sn-glycerol 3-phosphate [periplasm] | several | - | WP_069316543.1 or WP_084023092.1 | -
PA181abcpp: Phosphatidate transport via ABC system (n-C18:1, periplasm) | ATP [cytosol] + H2O [cytosol] + 1,2-dioctadec-11-enoyl-sn-glycerol 3-phosphate [cytosol] -> ADP [cytosol] + H+ [cytosol] + Phosphate [cytosol] + 1,2-dioctadec-11-enoyl-sn-glycerol 3-phosphate [periplasm] | several | - | WP_069316543.1 or WP_084023092.1 | -
PACt3: Phenylacetic acid transport via sodium symport MSF | Sodium [periplasm] + Phenylacetic acid [periplasm] <-> Sodium [cytosol] + Phenylacetic acid [cytosol] | several | - | - | -
PE120abcpp: Phosphatidylethanolamine transport via ABC system (n-C12:0, periplasm) | ATP [cytosol] + H2O [cytosol] + Phosphatidylethanolamine (didodecanoyl, n-C12:0) [cytosol] -> ADP [cytosol] + H+ [cytosol] + Phosphate [cytosol] + Phosphatidylethanolamine (didodecanoyl, n-C12:0) [periplasm] | several | - | WP_069316543.1 or WP_069316821.1 or WP_084023092.1 | -
PE140abcpp: Phosphatidylethanolamine transport via ABC system (n-C14:0, periplasm) | ATP [cytosol] + H2O [cytosol] + Phosphatidylethanolamine (ditetradecanoyl, n-C14:0) [cytosol] -> ADP [cytosol] + H+ [cytosol] + Phosphate [cytosol] + Phosphatidylethanolamine (ditetradecanoyl, n-C14:0) [periplasm] | several | - | WP_069316543.1 or WP_084023092.1 | -
PE141abcpp: Phosphatidylethanolamine transport via ABC system (n-C14:1, periplasm) | ATP [cytosol] + H2O [cytosol] + Phosphatidylethanolamine (ditetradec-7-enoyl, n-C14:1) [cytosol] -> ADP [cytosol] + H+ [cytosol] + Phosphate [cytosol] + Phosphatidylethanolamine (ditetradec-7-enoyl, n-C14:1) [periplasm] | several | - | WP_069316543.1 or WP_084023092.1 | -
PE160abcpp: Phosphatidylethanolamine transport via ABC system (n-C16:0, periplasm) | ATP [cytosol] + H2O [cytosol] + Phosphatidylethanolamine (dihexadecanoyl, n-C16:0) [cytosol] -> ADP [cytosol] + H+ [cytosol] + Phosphate [cytosol] + Phosphatidylethanolamine (dihexadecanoyl, n-C16:0) [periplasm] | several | - | WP_069316543.1 or WP_069316821.1 or WP_084023092.1 | -
PE161abcpp: Phosphatidylethanolamine transport via ABC system (n-C16:1, periplasm) | ATP [cytosol] + H2O [cytosol] + Phosphatidylethanolamine (dihexadec-9enoyl, n-C16:1) [cytosol] -> ADP [cytosol] + H+ [cytosol] + Phosphate [cytosol] + Phosphatidylethanolamine (dihexadec-9enoyl, n-C16:1) [periplasm] | several | - | WP_069316543.1 or WP_069316821.1 or WP_084023092.1 | -
PE180abcpp: Phosphatidylethanolamine transport via ABC system (n-C18:0, periplasm) | ATP [cytosol] + H2O [cytosol] + Phosphatidylethanolamine (dioctadecanoyl, n-C18:0) [cytosol] -> ADP [cytosol] + H+ [cytosol] + Phosphate [cytosol] + Phosphatidylethanolamine (dioctadecanoyl, n-C18:0) [periplasm] | several | - | WP_069316543.1 or WP_069316821.1 or WP_084023092.1 | -
PE181abcpp: Phosphatidylethanolamine transport via ABC system (n-C18:1, periplasm) | ATP [cytosol] + H2O [cytosol] + Phosphatidylethanolamine (dioctadec-11-enoyl, n-C18:1) [cytosol] -> ADP [cytosol] + H+ [cytosol] + Phosphate [cytosol] + Phosphatidylethanolamine (dioctadec-11-enoyl, n-C18:1) [periplasm] | several | - | WP_069316543.1 or WP_069316821.1 or WP_084023092.1 | -
PG120abcpp: Phosphatidylglycerol transport via ABC system (n-C12:0, periplasm) | ATP [cytosol] + H2O [cytosol] + Phosphatidylglycerol (didodecanoyl, n-C12:0) [cytosol] -> ADP [cytosol] + H+ [cytosol] + Phosphate [cytosol] + Phosphatidylglycerol (didodecanoyl, n-C12:0) [periplasm] | several | - | WP_069316543.1 or WP_084023092.1 | -
PG140abcpp: Phosphatidylglycerol transport via ABC system (n-C14:0, periplasm) | ATP [cytosol] + H2O [cytosol] + Phosphatidylglycerol (ditetradecanoyl, n-C14:0) [cytosol] -> ADP [cytosol] + H+ [cytosol] + Phosphate [cytosol] + Phosphatidylglycerol (ditetradecanoyl, n-C14:0) [periplasm] | several | - | WP_069316543.1 or WP_084023092.1 | -
PG141abcpp: Phosphatidylglycerol transport via ABC system (n-C14:1, periplasm) | ATP [cytosol] + H2O [cytosol] + Phosphatidylglycerol (ditetradec-7-enoyl, n-C14:1) [cytosol] -> ADP [cytosol] + H+ [cytosol] + Phosphate [cytosol] + Phosphatidylglycerol (ditetradec-7-enoyl, n-C14:1) [periplasm] | several | - | WP_069316543.1 or WP_084023092.1 | -
PG160abcpp: Phosphatidylglycerol transport via ABC system (n-C16:0, periplasm) | ATP [cytosol] + H2O [cytosol] + Phosphatidylglycerol (dihexadecanoyl, n-C16:0) [cytosol] -> ADP [cytosol] + H+ [cytosol] + Phosphate [cytosol] + Phosphatidylglycerol (dihexadecanoyl, n-C16:0) [periplasm] | several | - | WP_069316543.1 or WP_084023092.1 | -
PG161abcpp: Phosphatidylglycerol transport via ABC system (n-C16:1, periplasm) | ATP [cytosol] + H2O [cytosol] + Phosphatidylglycerol (dihexadec-9-enoyl, n-C16:1) [cytosol] -> ADP [cytosol] + H+ [cytosol] + Phosphate [cytosol] + Phosphatidylglycerol (dihexadec-9-enoyl, n-C16:1) [periplasm] | several | - | WP_069316543.1 or WP_084023092.1 | -
PG180abcpp: Phosphatidylglycerol transport via ABC system (n-C18:0, periplasm) | ATP [cytosol] + H2O [cytosol] + Phosphatidylglycerol (dioctadecanoyl, n-C18:0) [cytosol] -> ADP [cytosol] + H+ [cytosol] + Phosphate [cytosol] + Phosphatidylglycerol (dioctadecanoyl, n-C18:0) [periplasm] | several | - | WP_069316543.1 or WP_084023092.1 | -
PG181abcpp: Phosphatidylglycerol transport via ABC system (n-C18:1, periplasm) | ATP [cytosol] + H2O [cytosol] + Phosphatidylglycerol (dioctadec-11-enoyl, n-C18:1) [cytosol] -> ADP [cytosol] + H+ [cytosol] + Phosphate [cytosol] + Phosphatidylglycerol (dioctadec-11-enoyl, n-C18:1) [periplasm] | several | - | WP_069316543.1 or WP_084023092.1 | -
PGP120abcpp: Phosphatidylglycerophosphate transport via ABC system (n-C12:0, periplasm) | ATP [cytosol] + H2O [cytosol] + Phosphatidylglycerophosphate (didodecanoyl, n-C12:0) [cytosol] -> ADP [cytosol] + H+ [cytosol] + Phosphate [cytosol] + Phosphatidylglycerophosphate (didodecanoyl, n-C12:0) [periplasm] | several | - | WP_069316543.1 or WP_069316821.1 or WP_084023092.1 | -
PGP140abcpp: Phosphatidylglycerophosphate transport via ABC system (n-C14:0, periplasm) | ATP [cytosol] + H2O [cytosol] + Phosphatidylglycerophosphate (ditetradecanoyl, n-C14:0) [cytosol] -> ADP [cytosol] + H+ [cytosol] + Phosphate [cytosol] + Phosphatidylglycerophosphate (ditetradecanoyl, n-C14:0) [periplasm] | several | - | WP_069316543.1 or WP_084023092.1 | -
PGP141abcpp: Phosphatidylglycerophosphate transport via ABC system (n-C14:1, periplasm) | ATP [cytosol] + H2O [cytosol] + Phosphatidylglycerophosphate (ditetradec-7-enoyl, n-C14:1) [cytosol] -> ADP [cytosol] + H+ [cytosol] + Phosphate [cytosol] + Phosphatidylglycerophosphate (ditetradec-7-enoyl, n-C14:1) [periplasm] | several | - | WP_069316543.1 or WP_084023092.1 | -
PGP160abcpp: Phosphatidylglycerophosphate transport via ABC system (n-C16:0, periplasm) | ATP [cytosol] + H2O [cytosol] + Phosphatidylglycerophosphate (dihexadecanoyl, n-C16:0) [cytosol] -> ADP [cytosol] + H+ [cytosol] + Phosphate [cytosol] + Phosphatidylglycerophosphate (dihexadecanoyl, n-C16:0) [periplasm] | several | - | WP_069316543.1 or WP_069316821.1 or WP_084023092.1 | -
PGP161abcpp: Phosphatidylglycerophosphate transport via ABC system (n-C16:1, periplasm) | ATP [cytosol] + H2O [cytosol] + Phosphatidylglycerophosphate (dihexadec-9-enoyl, n-C16:1) [cytosol] -> ADP [cytosol] + H+ [cytosol] + Phosphate [cytosol] + Phosphatidylglycerophosphate (dihexadec-9-enoyl, n-C16:1) [periplasm] | several | - | WP_069316543.1 or WP_069316821.1 or WP_084023092.1 | -
PGP180abcpp: Phosphatidylglycerophosphate transport via ABC system (n-C18:0, periplasm) | ATP [cytosol] + H2O [cytosol] + Phosphatidylglycerophosphate (dioctadecanoyl, n-C18:0) [cytosol] -> ADP [cytosol] + H+ [cytosol] + Phosphate [cytosol] + Phosphatidylglycerophosphate (dioctadecanoyl, n-C18:0) [periplasm] | several | - | WP_069316543.1 or WP_069316821.1 or WP_084023092.1 | -
PGP181abcpp: Phosphatidylglycerophosphate transport via ABC system (n-C18:1, periplasm) | ATP [cytosol] + H2O [cytosol] + Phosphatidylglycerophosphate (dioctadec-11-enoyl, n-C18:1) [cytosol] -> ADP [cytosol] + H+ [cytosol] + Phosphate [cytosol] + Phosphatidylglycerophosphate (dioctadec-11-enoyl, n-C18:1) [periplasm] | several | - | WP_069316543.1 or WP_069316821.1 or WP_084023092.1 | -
PHEt2rpp: L-phenylalanine reversible transport via proton symport (periplasm) | H+ [periplasm] + L-Phenylalanine [periplasm] <-> H+ [cytosol] + L-Phenylalanine [cytosol] | several | - | WP_069315366.1 | -
PNTOt4pp: Pantothenate sodium symporter (periplasm) | Sodium [periplasm] + (R)-Pantothenate [periplasm] -> Sodium [cytosol] + (R)-Pantothenate [cytosol] | several | - | WP_069317764.1 | -
PPALtpp: Propanal transport via channel (periplasm) | Propanal [cytosol] <-> Propanal [periplasm] | several | - | - | -
PPAt4pp: Na+/Propionate symporter (periplasm) | Sodium [periplasm] + Propionate (n-C3:0) [periplasm] -> Sodium [cytosol] + Propionate (n-C3:0) [cytosol] | several | - | WP_069315304.1 | -
PPPNt2rpp: 3-phenylpropionate transport via proton symport, reversible (periplasm) | H+ [periplasm] + Phenylpropanoate [periplasm] <-> H+ [cytosol] + Phenylpropanoate [cytosol] | several | - | WP_069315065.1 | -
PROGLYabcpp: L-Prolinylglycine (Pro-Gly) transport via ABC system (periplasm) | ATP [cytosol] + H2O [cytosol] + L-Prolinylglycine [periplasm] -> ADP [cytosol] + H+ [cytosol] + Phosphate [cytosol] + L-Prolinylglycine [cytosol] | several | - | WP_069317609.1 and WP_069317610.1 and WP_069317611.1 and WP_069317612.1 and WP_069318532.1 | -
PROt2rpp: L-proline reversible transport via proton symport (periplasm) | H+ [periplasm] + L-Proline [periplasm] <-> H+ [cytosol] + L-Proline [cytosol] | several | - | WP_069315138.1 or WP_069316922.1 | -
PROt4pp: Na+/Proline-L symporter (periplasm) | Sodium [periplasm] + L-Proline [periplasm] -> Sodium [cytosol] + L-Proline [cytosol] | several | - | WP_069315304.1 | -
PTRCabcpp: Putrescine transport via ABC system (periplasm) | ATP [cytosol] + H2O [cytosol] + Putrescine [periplasm] -> ADP [cytosol] + H+ [cytosol] + Phosphate [cytosol] + Putrescine [cytosol] | several | 3.6.3.31 | WP_069318142.1 or (WP_069317136.1 and WP_069317137.1 and WP_069317138.1 and WP_069318498.1) | -
PTRCt2pp: Putrescine transport in via proton symport | H+ [periplasm] + Putrescine [periplasm] -> H+ [cytosol] + Putrescine [cytosol] | several | - | WP_069316263.1 | -
RIBabcpp: D-ribose transport via ABC system (periplasm) | ATP [cytosol] + H2O [cytosol] + D-Ribose [periplasm] -> ADP [cytosol] + H+ [cytosol] + Phosphate [cytosol] + D-Ribose [cytosol] | several | 3.6.3.17 | WP_069317474.1 and WP_069317475.1 and WP_069317476.1 and WP_069317477.1 | -
SALCHS4abcpp: Salmochelin S4 transport via ABC system periplasm | ATP [cytosol] + H2O [cytosol] + Salmochelin-S4 [cytosol] -> ADP [cytosol] + H+ [cytosol] + Phosphate [cytosol] + Salmochelin-S4 [periplasm] | several | - | WP_069317948.1 | -
SALCptspp: Salicin transport via PEPPyr  periplasm | Phosphoenolpyruvate [cytosol] + Salicin [periplasm] -> Pyruvate [cytosol] + Salicin 6-phosphate [cytosol] | several | - | - | -
SERt2rpp: L-serine reversible transport via proton symport (periplasm) | H+ [periplasm] + L-Serine [periplasm] <-> H+ [cytosol] + L-Serine [cytosol] | several | - | WP_069315501.1 or WP_069316419.1 | -
SERt4pp: L-serine via sodium symport (periplasm) | Sodium [periplasm] + L-Serine [periplasm] -> Sodium [cytosol] + L-Serine [cytosol] | several | - | WP_084023229.1 | -
SKMt2pp: Shikimate transport in via proton symport (periplasm) | H+ [periplasm] + Shikimate [periplasm] -> H+ [cytosol] + Shikimate [cytosol] | several | - | WP_069317265.1 | -
SULFACabcpp: Sulfoacetate transport via ABC system (periplasm) | ATP [cytosol] + H2O [cytosol] + Sulfoacetate [periplasm] -> ADP [cytosol] + H+ [cytosol] + Phosphate [cytosol] + Sulfoacetate [cytosol] | several | - | - | -
TARTRDtpp: D Tartrate facilitated transport periplasm | D-tartrate [periplasm] <-> D-tartrate [cytosol] | several | - | - | -
TAURabcpp: Taurine transport via ABC system (periplasm) | ATP [cytosol] + H2O [cytosol] + Taurine [periplasm] -> ADP [cytosol] + H+ [cytosol] + Phosphate [cytosol] + Taurine [cytosol] | several | 3.6.3.36 | - | -
THMabcpp: Thiamine transport via ABC system (periplasm) | ATP [cytosol] + H2O [cytosol] + Thiamin [periplasm] -> ADP [cytosol] + H+ [cytosol] + Phosphate [cytosol] + Thiamin [cytosol] | several | - | WP_069317924.1 and WP_069317925.1 and WP_069317926.1 | -
THMDt2pp: Thymidine transport in via proton symport (periplasm) | H+ [periplasm] + Thymidine [periplasm] <-> H+ [cytosol] + Thymidine [cytosol] | several | - | WP_069315106.1 | -
THYMt3pp: Thymine transport out via proton antiport (periplasm) | Thymine [cytosol] + H+ [periplasm] -> H+ [cytosol] + Thymine [periplasm] | several | - | - | -
TREptspp: Trehalose transport via PEP:Pyr PTS (periplasm) | Phosphoenolpyruvate [cytosol] + Trehalose [periplasm] -> Pyruvate [cytosol] + Alpha,alpha'-Trehalose 6-phosphate [cytosol] | several | 2.7.1.69 | (WP_069315099.1 and WP_069315101.1 and WP_069317522.1) or (WP_069315099.1 and WP_069315100.1 and WP_069315101.1 and WP_069317522.1) | -
TRPt2rpp: L-tryptophan reversible transport via proton symport (periplasm) | H+ [periplasm] + L-Tryptophan [periplasm] <-> H+ [cytosol] + L-Tryptophan [cytosol] | several | - | WP_069315366.1 or WP_069316274.1 | -
TYRt2rpp: L-tyrosine reversible transport via proton symport (periplasm) | H+ [periplasm] + L-Tyrosine [periplasm] <-> H+ [cytosol] + L-Tyrosine [cytosol] | several | - | WP_069315366.1 or WP_069316315.1 | -
UHBZ1t_pp: UHBZ1t LPAREN pp RPAREN | H+ [periplasm] + 4-Hydroxybenzoate [periplasm] <-> 4-Hydroxybenzoate [cytosol] + H+ [cytosol] | several | - | WP_069315818.1 | -
URAt2pp: Uracil transport in via proton symport (periplasm) | H+ [periplasm] + Uracil [periplasm] -> H+ [cytosol] + Uracil [cytosol] | several | - | WP_069315454.1 | -
UREAtpp: Urea transport via facilitate diffusion (periplasm) | Urea [periplasm] <-> Urea [cytosol] | several | - | WP_069317369.1 | -
URIt2pp: Uridine transport in via proton symport (periplasm) | H+ [periplasm] + Uridine [periplasm] <-> H+ [cytosol] + Uridine [cytosol] | several | - | WP_069315106.1 | -
VALt2rpp: L-valine reversible transport via proton symport (periplasm) | H+ [periplasm] + L-Valine [periplasm] <-> H+ [cytosol] + L-Valine [cytosol] | several | - | WP_069316870.1 or (WP_069316586.1 and WP_084023117.1) | -
XANt2pp: Xanthine transport in via proton symport (periplasm) | H+ [periplasm] + Xanthine [periplasm] -> H+ [cytosol] + Xanthine [cytosol] | several | - | WP_069317594.1 | -
XYLt2pp: D-xylose transport in via proton symport (periplasm) | H+ [periplasm] + D-Xylose [periplasm] -> H+ [cytosol] + D-Xylose [cytosol] | several | - | - | -
ARGabcpp: L-arginine transport via ABC system (periplasm) | ATP [cytosol] + H2O [cytosol] + L-Arginine [periplasm] -> ADP [cytosol] + L-Arginine [cytosol] + H+ [cytosol] + Phosphate [cytosol] | several | 3.6.3.21 | WP_069316410.1 and WP_069316411.1 and WP_069316412.1 and WP_069316413.1 | -
ARGAGMt7pp: Arginine/agmatine antiport (periplasm) | Agmatine [cytosol] + L-Arginine [periplasm] <-> L-Arginine [cytosol] + Agmatine [periplasm] | several | - | WP_069315560.1 | -
ARGORNt7pp: Arginine/ornithine antiporter (periplasm) | Ornithine [cytosol] + L-Arginine [periplasm] <-> L-Arginine [cytosol] + Ornithine [periplasm] | several | - | WP_084023014.1 | -
ARGt3pp: L-arginine transport out via proton antiport (cytoplasm to periplasm) | L-Arginine [cytosol] + H+ [periplasm] -> H+ [cytosol] + L-Arginine [periplasm] | several | - | WP_069316742.1 | -
DARBt2rpp: D-arabinose transport via proton symport (periplasm) | H+ [periplasm] + D Arabinose [periplasm] -> H+ [cytosol] + D Arabinose [cytosol] | several | - | WP_069317149.1 | -
DARBt3ipp: D-arabinose transport via proton antiport (periplasm) | H+ [periplasm] + D Arabinose [cytosol] -> H+ [cytosol] + D Arabinose [periplasm] | several | - | WP_069316778.1 or WP_069317509.1 | -
FORt2pp: Formate transport via proton symport (uptake only, periplasm) | Formate [periplasm] + H+ [periplasm] -> Formate [cytosol] + H+ [cytosol] | several | - | WP_069316390.1 | -
FORtppi: Formate transport via diffusion (cytoplasm to periplasm) | Formate [cytosol] -> Formate [periplasm] | several | - | WP_069316390.1 | -
LYSt2pp: L-lysine transport in via proton symport (periplasm) | H+ [periplasm] + L-Lysine [periplasm] -> H+ [cytosol] + L-Lysine [cytosol] | several | - | WP_069316268.1 | -
LYSt3pp: L-lysine transport out via proton antiport (cytoplasm to periplasm) | L-Lysine [cytosol] + H+ [periplasm] -> H+ [cytosol] + L-Lysine [periplasm] | several | - | WP_069316742.1 | -
SPMDabcpp: Spermidine transport via ABC system (periplasm) | ATP [cytosol] + H2O [cytosol] + Spermidine [periplasm] -> ADP [cytosol] + H+ [cytosol] + Phosphate [cytosol] + Spermidine [cytosol] | several | 3.6.3.31 | WP_069317136.1 and WP_069317137.1 and WP_069317138.1 and WP_069318498.1 | -
SPMDt3pp: Spermidine transport out via proton antiport (periplasm) | Spermidine [cytosol] + H+ [periplasm] -> H+ [cytosol] + Spermidine [periplasm] | several | - | WP_069315640.1 and WP_069315641.1 | -
THRt2pp: L-threonine efflux transport via proton antiport (periplasm) | L-Threonine [cytosol] + H+ [periplasm] -> H+ [cytosol] + L-Threonine [periplasm] | several | - | WP_069315722.1 or WP_069316454.1 or WP_069317826.1 | -
THRt4pp: L-threonine  via sodium symport (periplasm) | Sodium [periplasm] + L-Threonine [periplasm] -> Sodium [cytosol] + L-Threonine [cytosol] | several | - | WP_084023229.1 | -